EMBL GEMs Lacunisphaera limnophila IG16b: Glycine, serine, alanine, and threonine metabolism
Organism: Lacunisphaera limnophila IG16b
3 reactions and 2 genes.
The model file names no subsystems; reactions are grouped by the subsystem or pathway that their identifiers have in BiGG, VMH, KEGG or MetaCyc, so a group may be only a fragment of its pathway.

1. Glycine C acetyltransferase  irreversible (GLYATi), EC 2.3.1.37
   L-2-Amino-3-oxobutanoate + CoA => Acetyl-CoA + Glycine  (cytosol)
   Genes: WP_069963345.1

2. L-allo-Threonine Aldolase (THRA2i), EC 4.1.2.5
   L-Allo-threonine => Acetaldehyde + Glycine  (cytosol)
   Genes: WP_069962109.1

3. Threonine aldolase (THRAi), EC 4.1.2.5
   L-Threonine => Acetaldehyde + Glycine  (cytosol)
   Genes: WP_069962109.1